One subsystem of AGORA2 Paenibacillus senegalimassiliensis CCUG 69869, a genome-scale metabolic model of Paenibacillus senegalimassiliensis CCUG 69869, version 2.01: 5 reactions and 12 genes.
Reactions are grouped by the subsystem they have in other AGORA2 strains.

1. glutamate racemase, EC 5.1.1.3
   D-Glutamate <=> L-glutamate  (cytoplasm)
   Genes: BN3279_RS22890 or BN3279_RS21310
   MetaNetX MNXR31606

2. Glutamine Synthetase, EC 6.3.1.2
   ATP + L-glutamate + Ammonium => ADP + L-glutamine + proton + hydrogenphosphate  (cytoplasm)
   Genes: BN3279_RS13810 or BN3279_RS18905
   Rhea 16172; KEGG R00253; MetaNetX MNXR100024

3. glutaminase, EC 1.4.1.13, 1.4.7.1, 3.5.1.2, 3.5.1.38, 4.3.3.6, 6.3.4.2, 6.3.5.2, 6.3.5.4, 6.3.5.5
   L-glutamine + Water => L-glutamate + Ammonium  (cytoplasm)
   Genes: BN3279_RS16170 or BN3279_RS16165
   Rhea 15892; KEGG R00256; MetaNetX MNXR100030

4. glutamate dehydrogenase (NADP), EC 1.4.1.4
   L-glutamate + Water + Nicotinamide adenine dinucleotide phosphate <=> 2-Oxoglutarate + proton + Nicotinamide adenine dinucleotide phosphate - reduced + Ammonium  (cytoplasm)
   Genes: BN3279_RS08110 or BN3279_RS03395 or BN3279_RS19085 or BN3279_RS12280 or BN3279_RS17130 or BN3279_RS00035
   MetaNetX MNXR82980

5. L-Glutamate:NADP+ oxidoreductase (transaminating), EC 1.4.1.13
   2 L-glutamate + Nicotinamide adenine dinucleotide phosphate <=> 2-Oxoglutarate + L-glutamine + proton + Nicotinamide adenine dinucleotide phosphate - reduced  (cytoplasm)
   Genes: (BN3279_RS19085 or BN3279_RS03395) and (BN3279_RS00035 or BN3279_RS17130 or BN3279_RS12280)
   MetaNetX MNXR31609

Genes: BN3279_RS13810, BN3279_RS18905, BN3279_RS08110, BN3279_RS03395, BN3279_RS19085, BN3279_RS12280, BN3279_RS17130, BN3279_RS00035, BN3279_RS16170, BN3279_RS16165, BN3279_RS22890, BN3279_RS21310

Subsystem: Glutamate metabolism